# RNA processing > organelle machinery > pre-mRNA splicing > mitochondrial RNA splicing > group-II intron splicing > splicing factor (mPTH)

Organism: Brassica rapa
Source: MapMan bin assignment (PLAZA 5.0)

Genes assigned to this bin (1):
- BraA01t02412Z

Identifier: 16.11.4.2.1.9
Parent bin: RNA processing > organelle machinery > pre-mRNA splicing > mitochondrial RNA splicing > group-II intron splicing
